pyrimidine deoxyribonucleotides dephosphorylation

Organism: Phyllostachys edulis
Source: MosobambooCyc enzyme list, placed on PMN pathways by enzyme name (computationally predicted pathway/genome database)

Reactions in order:
1. 5-hydroxy-CTP + H2O => 5-hydroxy-CMP + diphosphate + H+ (EC 3.6.1; RXN-14188)
   no enzyme is linked to this step in the database
2. dUTP + H2O => H+ + dUMP + diphosphate (EC 3.6.1.23, 3.6.1.9; DUTP-PYROP-RXN)
   enzyme: dUTP diphosphatase, encoded by PH02Gene19381, PH02Gene31905, PH02Gene27373, PH02Gene50964
3. dCTP + H2O => H+ + dCMP + diphosphate (EC 3.6.1.9, 3.6.1.12, 3.6.1.65; DCTP-PYROPHOSPHATASE-RXN)
   enzyme: dCTP pyrophosphohydrolase, encoded by PH02Gene45261, PH02Gene27759, PH02Gene27762, PH02Gene41810, PH02Gene39738

Genes (9): PH02Gene19381, PH02Gene31905, PH02Gene27373, PH02Gene50964, PH02Gene45261, PH02Gene27759, PH02Gene27762, PH02Gene41810, PH02Gene39738

Identifier: PWY-7206
Pathway class: Metabolic Clusters; Pyrimidine Deoxyribonucleoside Degradation
Evidence in the reference record: experimental
